Chloroalkane and chloroalkene degradation - Pseudodesulfovibrio mercurii
KEGG pathway ddn00625
Organism: Pseudodesulfovibrio mercurii (Prokaryotes > Bacteria > Thermodesulfobacteriota > Pseudodesulfovibrio)
Projected from a reference pathway through KEGG orthologs, so not all of it need apply to this organism.
Only part of this genome's gene assignments is listed here.
Class: Metabolism > Xenobiotics biodegradation and metabolism

Reactions:
  Acetylene => Ethylene. Acetylene + Reduced ferredoxin + 2 H+ + ATP + H2O <=> Ethylene + Oxidized ferredoxin + ADP + Orthophosphate (R05496, EC 1.18.6.1). Catalysed by nitrogenase molybdenum-iron protein alpha chain: DND132_1295; nitrogenase iron protein NifH: DND132_1298; nitrogenase molybdenum-iron protein beta chain: DND132_1294.
